# LOC105159163 targets

Organism: Sesamum indicum
Source: PlantRegMap
Method: promoter scan with the factor's binding motif, no further support

Genes with the motif in their promoter (892):
LOC105160338 LOC105180053 LOC105162224 LOC105177092 LOC105178289 LOC105156848 LOC105157101 LOC105165657 LOC105176759 LOC105173473 LOC105156574 LOC105158523 LOC105161846 LOC105155889 LOC105179131 LOC105157071 LOC105159241 LOC105176763 LOC105176746 LOC105176057 LOC105169049 LOC105163612 LOC105178339 LOC105166867 LOC105167367
LOC105164833 LOC105168099 LOC105164148 LOC105180358 LOC105177647 LOC105156328 LOC105172306 LOC105174727 LOC105157462 LOC105176307 LOC105159242 LOC105173785 LOC105172481 LOC105165191 LOC105179790 LOC105170862 LOC105177794 LOC105178513 LOC105175132 LOC105158281 LOC105177437 LOC105169146 LOC105158922 LOC105178633 LOC105157694
LOC105178197 LOC105165036 LOC105177236 LOC105172385 LOC105165976 LOC105173152 LOC105171656 LOC105158046 LOC105160539 LOC105156633 LOC105160592 LOC105160357 LOC105156909 LOC105171100 LOC105155697 LOC105156998 LOC105159551 LOC105160663 LOC105156519 LOC105176322 LOC105179812 LOC105172288 LOC105180013 LOC105175011 LOC105168267
LOC105166602 LOC105166244 LOC105155999 TRNAV-CAC LOC105162008 LOC105176638 LOC105172771 LOC105178414 LOC105177373 LOC105162984 LOC105163186 LOC105162153 LOC105163035 LOC105179183 LOC105167811 LOC105162090 LOC105165723 LOC105179896 LOC105158450 LOC105179775 LOC105170415 LOC105156835 LOC105177942 LOC105162026 LOC105159035
LOC105158803 LOC105163305 LOC105170693 LOC105179307 LOC105179824 LOC105172575 LOC105172974 LOC105166509 LOC105167773 LOC105163274 LOC105165368 LOC105156796 LOC105170552 LOC105179934 LOC105174747 LOC105179849 LOC105160092 LOC105174942 LOC105160523 LOC105160376 LOC105158074 LOC105165897 LOC105177912 LOC105160771 LOC105167013
LOC105158248 LOC105163806 LOC105161317 LOC105159647 LOC105171546 LOC105155708 LOC105167036 LOC105179116 LOC105168997 LOC105161667 LOC105168301 LOC105171669 LOC105157697 LOC105172555 LOC105176969 LOC105179568 LOC105173749 LOC105180084 LOC105157730 LOC105167677 LOC105156910 LOC105164564 LOC105180050 LOC105165831 LOC105156691
LOC105158825 LOC105156115 LOC105162039 LOC105161958 LOC105164643 LOC105164645 LOC105171501 LOC105171094 LOC105171809 LOC105165312 LOC105172458 LOC105174858 LOC105177456 LOC105162344 LOC105179214 LOC105170701 LOC105175068 LOC105172424 LOC105157123 LOC105165927 LOC105156110 LOC105173991 LOC105178148 LOC105160562 LOC105179056
LOC105175562 LOC105156353 LOC105161352 LOC105161812 LOC105165756 LOC105168397 LOC105180265 LOC105163240 LOC105160350 LOC105180083 LOC105167674 LOC105162635 LOC105166758 LOC105177926 LOC105179059 LOC105171257 LOC105173709 LOC105170468 LOC105175912 LOC105156282 LOC105168924 LOC105164708 LOC105158657 LOC105163061 LOC105177122
LOC105166083 LOC105175032 LOC105173548 LOC105164546 LOC105163697 LOC105167043 LOC105175839 TRNAF-GAA LOC105170668 LOC105163445 LOC105174309 LOC105180198 LOC105161417 LOC105169120 LOC105155976 LOC105168495 LOC105176965 LOC105158970 LOC105169205 LOC105173107 LOC105179090 LOC105178550 LOC105177209 LOC105178238 LOC105166979
LOC105174141 LOC105157205 LOC105179470 LOC105164167 LOC105160786 LOC105162806 LOC105173767 LOC105166729 LOC105156993 LOC105155263 LOC105157041 LOC105173106 LOC105167147 LOC105167997 LOC105161229 LOC105169128 LOC105169921 LOC105172926 LOC105155952 LOC105170758 LOC105156057 LOC105160922 LOC105168614 LOC105171092 LOC105177623
LOC105172071 LOC105160404 LOC105179835 LOC105163931 LOC105174847 LOC105164866 LOC105170665 LOC105161703 LOC105167384 LOC105159138 LOC105174881 LOC105162557 LOC105175845 LOC105156769 LOC105170073 LOC105164536 LOC105173528 LOC105178768 LOC105172513 LOC105177590 LOC105168975 LOC105164582 LOC105168415 LOC105166517 LOC105166254
LOC105158748 LOC105175080 LOC105178615 LOC105160549 LOC105170961 LOC105176618 LOC105167831 LOC105169753 LOC105162050 LOC105157628 LOC105166437 LOC105162095 LOC105180138 LOC105173582 LOC105177963 LOC105160351 LOC105160795 LOC105172492 LOC105157135 LOC105169826 LOC105160949 LOC105178432 LOC105164714 LOC105166360 LOC105174812
LOC105166506 LOC105159630 LOC105179098 LOC105162856 LOC105174966 LOC105164942 LOC105157736 LOC105178309 LOC105178352 LOC105161110 LOC105178703 LOC105166290 LOC105159821 LOC105170995 LOC105158558 LOC105173597 LOC105175726 LOC105175529 LOC105171298 LOC105164956 LOC105175857 LOC105162181 LOC105163798 LOC105175885 LOC105160081
LOC105155960 LOC105162812 LOC105170289 LOC105158991 LOC105163934 LOC105156989 LOC105162788 LOC105156263 LOC105159060 LOC105170466 LOC105161112 LOC105159494 LOC105170834 LOC105173717 LOC105174815 LOC105158546 LOC105176718 LOC105167225 LOC105157156 LOC105164370 LOC105158154 LOC105156713 LOC105163236 LOC105178404 LOC105166329
LOC105174681 LOC105172403 LOC105180097 LOC105169314 LOC105164383 LOC105171908 LOC105169135 LOC105174571 LOC105156488 LOC105159168 LOC105171399 LOC105176932 LOC105161771 LOC105170477 LOC105174851 LOC105158880 LOC105156718 LOC105164818 LOC105167477 LOC105164996 LOC105180082 LOC105167667 LOC105166976 LOC105157541 LOC105174531
LOC105177713 LOC105159660 LOC105174139 LOC105161407 LOC105165066 LOC105175926 LOC105168478 LOC105159480 LOC105162878 LOC105157047 LOC105158024 LOC105162761 LOC105155996 LOC105161883 LOC105179678 LOC105174795 LOC105165968 LOC105163663 LOC105165804 LOC105161673 LOC105159439 LOC105171188 LOC105166413 LOC105157158 LOC105177690
LOC105156327 LOC105164774 LOC105180137 LOC105155868 LOC105175521 LOC105157230 LOC105158047 LOC105172687 LOC105157592 LOC105159012 LOC105170829 LOC105173239 LOC105177738 LOC105163057 LOC105169902 TRNAA-UGC LOC105156012 LOC105178088 LOC105175683 LOC105174823 LOC105158656 LOC105174756 LOC105169154 LOC105178350 LOC105177841
LOC105156705 LOC105156800 LOC105161084 LOC105178031 LOC105176246 LOC105162513 LOC105179415 LOC105179176 LOC105174839 LOC105178189 LOC105162306 LOC105168787 LOC105171066 LOC105166233 LOC105162615 LOC105178102 LOC105171993 LOC105172961 LOC105175013 LOC105160309 LOC105165487 LOC105168870 LOC105159582 LOC105175671 LOC105165314
LOC105167816 LOC105155712 LOC105169508 LOC105177029 LOC105179348 LOC105166395 LOC105162956 LOC105158171 LOC105172904 LOC105156609 LOC105155826 LOC105158028 LOC105156852 LOC105178307 LOC105175000 LOC105178466 LOC105179980 LOC105155604 LOC105175555 LOC105168821 LOC105169430 LOC105172346 LOC105167562 TRNAP-AGG LOC105177655
LOC105176453 LOC105168776 LOC105176552 LOC105172322 LOC105166722 LOC105180256 LOC105170179 LOC105158085 LOC105179950 LOC105176389 LOC105176069 LOC105171276 LOC105173490 LOC105174142 LOC105173121 LOC105168728 LOC105167234 LOC105160043 LOC105160512 LOC105166764 LOC105180169 LOC105169592 LOC105156292 LOC105167713 LOC105160791
LOC105172999 LOC105164640 LOC105162431 LOC105155426 LOC105166153 LOC105178047 LOC105173303 LOC105176211 LOC105157737 LOC105168010 LOC105171070 LOC105174456 LOC105162217 LOC105179987 LOC105171441 LOC105160828 LOC105166323 LOC105161116 LOC105174346 LOC105163360 LOC105178336 LOC105172996 LOC105172154 LOC105166696 LOC105170205
LOC105157814 LOC105155611 LOC105177438 LOC105164101 LOC105167221 LOC105171946 LOC105161882 LOC105167936 LOC105159296 LOC105155978 LOC105162974 LOC105179805 LOC105169772 LOC105159995 LOC105158910 LOC105158306 LOC105158875 LOC105172323 LOC105157751 LOC105161445 LOC105160640 LOC105179169 LOC105165265 LOC105161934 LOC105174769
LOC105167711 LOC105177330 LOC105174053 LOC105177966 LOC105158772 LOC105160652 LOC105161295 LOC105162495 LOC105165509 LOC105174882 LOC105158302 LOC105158041 LOC105179078 LOC105158293 LOC105177856 LOC105156536 LOC105177784 LOC105160385 LOC105174209 LOC105176519 LOC105156273 LOC105174765 LOC105179861 LOC105170296 LOC105169510
LOC105171171 LOC105167011 LOC105178959 LOC105168539 LOC105171133 LOC105172678 LOC105158382 LOC105157816 LOC105163323 LOC105170809 LOC105172325 LOC105169815 LOC105174052 LOC105158692 LOC105158636 LOC105157440 LOC105175456 LOC105156921 LOC105165636 LOC105162833 LOC105159684 LOC105164202 LOC105176842 LOC105173579 LOC105173052
LOC105163517 LOC105175448 LOC105158458 LOC105156140 LOC105176927 LOC105163623 LOC105158318 LOC105171199 LOC105163532 LOC105161065 LOC105164474 LOC105166734 LOC105169787 LOC105166617 LOC105167587 LOC105165371 LOC105167876 LOC105160678 LOC105161868 LOC105155997 LOC105177582 LOC105168999 LOC105167046 LOC105157099 LOC105160403
LOC105175640 LOC105177054 LOC105155609 LOC105161008 LOC105168671 LOC105172645 LOC105159552 LOC105171851 LOC105176414 LOC105159361 LOC105161593 LOC105178312 LOC105167008 LOC105173750 LOC105167344 LOC105175645 LOC105177636 LOC105174227 LOC105160638 LOC105168662 LOC105160941 LOC105157986 LOC105170918 LOC105172643 LOC105175707
LOC105156342 LOC105164527 LOC105169064 LOC105156837 LOC105157863 LOC105166709 LOC105164139 LOC105176189 LOC105177133 LOC105162538 LOC105178903 LOC105175859 LOC105162960 LOC105169110 LOC105162754 LOC105175221 LOC105175944 LOC105166263 LOC105167379 LOC105159424 LOC105165245 LOC105157602 LOC105165348 LOC105166396 LOC105168160
LOC105172746 LOC105166968 LOC105160507 LOC105169182 LOC105163364 LOC105176981 LOC105164453 LOC105177879 LOC105162673 LOC105168587 LOC105174415 LOC105174833 LOC105164793 LOC105166494 LOC105167491 LOC105156055 LOC105179612 LOC105172827 LOC105162200 LOC105177337 LOC105180085 LOC105157627 LOC105166957 LOC105160725 LOC105172955
LOC105162049 LOC105178036 LOC105168860 LOC105177317 LOC105164488 LOC105167102 LOC105166242 LOC105174342 LOC105160395 LOC105155183 LOC105159429 LOC105158815 LOC105176443 LOC105173039 LOC105163062 LOC105175458 LOC105165528 LOC105173161 LOC105163009 LOC105179168 LOC105166430 LOC105164634 LOC105158358 LOC105173478 LOC105164190
LOC105176599 LOC105175510 LOC105179454 LOC105177800 LOC105163209 LOC105162584 LOC105170689 LOC105174502 LOC105173532 LOC105169769 LOC105155967 LOC105178599 LOC105169350 LOC105170043 LOC105178793 LOC105158580 LOC105158184 LOC105175014 LOC105179258 LOC105167093 LOC105167077 LOC105177826 LOC105173847 LOC105177692 LOC105170908
LOC105175489 LOC105162120 LOC105170280 LOC105170883 LOC105166481 LOC105164804 LOC105169104 LOC105165704 LOC105162155 LOC105178857 LOC105173386 LOC105175091 LOC105179171 LOC105162288 LOC105167652 LOC105172765 LOC105167415 LOC105172510 LOC105172425 LOC105163347 LOC105165538 LOC105165092 LOC105160381 LOC105178930 LOC105174100
LOC105175059 LOC105179091 LOC105157032 LOC105160853 LOC105175734 LOC105165426 LOC105168180 LOC105158506 LOC105173789 LOC105158749 LOC105162007 LOC105174873 LOC105170316 LOC105180052 LOC105172954 LOC105162794 LOC105172080 LOC105158196 LOC105163137 LOC105162882 LOC105158082 LOC105173322 LOC105160107 LOC105167630 LOC105157164
LOC105158260 LOC105159782 LOC105159813 LOC105165049 LOC105160082 LOC105172448 LOC105158877 LOC105171251 LOC105174268 LOC105173464 LOC105169839 LOC105165942 LOC105156044 LOC105179434 LOC105167048 LOC105168054 LOC105174401 LOC105178881 LOC105170777 LOC105176534 LOC105157719 LOC105163544 LOC105165370 LOC105172520 LOC105164512
LOC105175955 LOC105159754 LOC105172785 LOC105170726 LOC105172792 LOC105168678 LOC105161523 LOC105172606 LOC105169644 LOC105161928 LOC105170264 LOC105159199 LOC105178861 LOC105169702 LOC105157643 LOC105170140 LOC105160621 LOC105177129 LOC105165319 LOC105174977 LOC105174321 LOC105165115 LOC105169076 LOC105175716 LOC105170449
LOC105177907 LOC105176501 LOC105156461 LOC105160900 LOC105173786 LOC105164531 TRNAW-CCA LOC105171518 LOC105175577 LOC105172324 LOC105177368 LOC105180086 LOC105160430 LOC105174974 LOC105171506 LOC105164901 LOC105159090 LOC105162410 LOC105170256 LOC105175152 LOC105164502 LOC105172185 LOC105178557 LOC105164766 LOC105179840
LOC105172392 LOC105159866 LOC105179256 LOC105166113 LOC105156343 LOC105176845 LOC105174728 LOC105177867 LOC105166041 LOC105170650 LOC105179819 LOC105170015 LOC105161334 LOC105168175 LOC105173688 LOC105170494 LOC105162436
